A KEGG organism pathway
Organism: Mycobacterium shigaense (Prokaryotes > Bacteria > Actinomycetota > Mycobacterium)
Genes are placed on KEGG's reference pathway by orthology. The organism may not use every step.

Genes
  wecA (MSG_03673): decaprenyl-phosphate N-acetylglucosaminephosphotransferase [K02851; EC 2.7.8.33, 2.7.8.35]

Name of this pathway: O-Antigen repeat unit biosynthesis - Mycobacterium shigaense
KEGG pathway mshg00542
Class: Metabolism > Glycan biosynthesis and metabolism
